Actinobacillus equuli subsp. haemolyticus 3579
==============================================

Carbohydrate-active enzymes of this genome, by CAZy family (locus or protein name [GenBank protein]).
Taxonomy ID: 202948
Lineage: cellular organisms; Bacteria; Pseudomonadati; Pseudomonadota; Gammaproteobacteria; Pasteurellales; Pasteurellaceae; Actinobacillus; Actinobacillus equuli
Glycoside Hydrolases (GH) in 18 proteins; GlycosylTransferases (GT) in 40 proteins; Carbohydrate Esterases (CE) in 2 proteins; Carbohydrate-Binding Modules (CBM) in 7 proteins

GH3 (1): NYR78_05735 (NagZ) [WGE68529.1]
GH13 (2): NYR78_02175 (fragment) [WGE69752.1]; NYR78_06745 (TreC) [WGE68681.1]
GH19 (1): NYR78_04575 [WGE70133.1]
GH20 (1): NYR78_05655 [WGE68516.1]
GH23 (3): NYR78_10870 (MltF) [WGE69334.1]; NYR78_03885 [WGE70022.1]; NYR78_10095 (MltC) [WGE69217.1]
GH24 (1): NYR78_03035 [WGE69888.1]
GH32 (1): NYR78_07100 [WGE68741.1]
GH36 (1): NYR78_05530 [WGE68494.1]
GH43 (1): NYR78_08130 [WGE68912.1]
GH77 (1): NYR78_00525 (MalQ) [WGE69480.1]
GH102 (1): NYR78_04545 (MltA) [WGE70130.1]
GH103 (1): NYR78_03710 [WGE69993.1]
GHnc (1): NYR78_08355 (MltG) [WGE68945.1]
GT2 (8): NYR78_02395 [WGE69785.1]; NYR78_10465 [WGE69274.1]; NYR78_06295 [WGE68614.1]; NYR78_10450 [WGE69271.1]; NYR78_08385 [WGE68949.1]; NYR78_09980 [WGE69198.1]; NYR78_10475 [WGE69275.1]; NYR78_01155 [WGE69586.1]
GT4 (2): NYR78_09985 [WGE69199.1]; NYR78_00140 (fragment) [WGE69423.1]
GT5 (1): NYR78_02185 (GlgA) [WGE69753.1]
GT8 (4): NYR78_03895 [WGE70024.1]; NYR78_08165 [WGE68919.1]; NYR78_09100 [WGE69062.1]; NYR78_04735 [WGE70157.1]
GT9 (5): NYR78_02405 [WGE69787.1]; NYR78_10275 (RfaC) [WGE69242.1]; NYR78_01795 [WGE70284.1]; NYR78_10270 (WaaF) [WGE69241.1]; NYR78_05890 [WGE68552.1]
GT19 (1): NYR78_00035 (LpxB) [WGE69404.1]
GT25 (2): NYR78_01140 [WGE69584.1]; NYR78_06545 [WGE68653.1]
GT26 (1): NYR78_09795 (RffM) [WGE69174.1]
GT28 (1): NYR78_06970 (MurG) [WGE68720.1]
GT32 (1): NYR78_07890 [WGE68871.1]
GT35 (1): NYR78_00565 (GlgP) [WGE69486.1]
GT41 (1): NYR78_09050 [WGE69053.1]
GT51 (2): NYR78_02830 (MtgA) [WGE70288.1]; NYR78_08315 (MrcB) [WGE68940.1]
GT52 (2): NYR78_01130 (fragment) [WGE69582.1]; NYR78_01135 (fragment) [WGE69583.1]
GT56 (1): NYR78_09785 [WGE69172.1]
GT80 (1): NYR78_08735 [WGE69004.1]
GT107+GT107 (1): NYR78_09040 [WGE69051.1]
GT111 (1): NYR78_10480 [WGE69276.1]
GT119 (1): NYR78_09300 (RodA) [WGE69095.1]
GT120 (1): NYR78_09790 (WzyE) [WGE69173.1]
GT122 (1): NYR78_00145 [WGE69424.1]
GT129 (1): NYR78_01145 [WGE69585.1]
CE9 (1): NYR78_09730 (NagA) [WGE69164.1]
CE11 (1): NYR78_06940 (LpxC) [WGE68715.1]
CBM13 (1): NYR78_07430 [WGE68794.1]
CBM48+GH13 (2): NYR78_02170 (fragment) [WGE69751.1]; NYR78_02165 (GlgB) [WGE69750.1]
CBM50 (3): NYR78_10415 (LysM) [WGE69265.1]; NYR78_05865 [WGE68547.1]; NYR78_07510 [WGE68809.1]
CBM91 (1): NYR78_08135 (fragment) [WGE68913.1]